EMBL GEMs Desulfotignum balticum DSM 7044: Central Metabolism
Organism: Desulfotignum balticum DSM 7044
5 reactions and 11 genes.
The model file names no subsystems; reactions are grouped by the subsystem or pathway that their identifiers have in BiGG, VMH, KEGG or MetaCyc, so a group may be only a fragment of its pathway.

reaction | equation | compartment | EC | gene rule | PMID
Glycerol-3-phosphate dehydrogenase (FAD) | Flavin adenine dinucleotide oxidized + Glycerol 3-phosphate -> Dihydroxyacetone phosphate + Flavin adenine dinucleotide reduced | cytosol | 1.1.99.5 | WP_024336635.1 | -
Isobutyryl-CoA mutase | Butanoyl-CoA <-> Isobutyryl-CoA | cytosol | 5.4.99.13 | WP_024333549.1 and WP_024333936.1 | -
2-ketoglutarate ferredoxin oxidoreductase | 2-Oxoglutarate + Coenzyme A + Ferredoxin (oxidized form 4:2) -> CO2 + H+ + Succinyl-CoA + Ferredoxin (reduced form 4:2) | cytosol | - | WP_006963636.1 and WP_006963637.1 and WP_006963638.1 and WP_006963639.1 | -
3-oxoacid CoA-transferase (Succinyl-CoA: acetoacetate) | Acetoacetate + Succinyl-CoA -> Acetoacetyl-CoA + Succinate | cytosol | 2.8.3.5 | WP_029724950.1 or WP_084489748.1 or (WP_029724949.1 and WP_029724950.1) | -
Pyruvate,phosphate dikinase. | ATP + Phosphate + Pyruvate -> AMP + H+ + Phosphoenolpyruvate + Diphosphate | cytosol | 2.7.9.1 | WP_024334512.1 | -

Genes: WP_024336635.1, WP_024333549.1, WP_024333936.1, WP_029724950.1, WP_084489748.1, WP_029724949.1, WP_006963636.1, WP_006963637.1, WP_006963638.1, WP_006963639.1, WP_024334512.1